One subsystem of AGORA2 Proteus vulgaris 08MAS1600, a genome-scale metabolic model of Proteus vulgaris 08MAS1600, version 2.01: 42 reactions and 19 genes.
Reactions are grouped by the subsystem they have in other AGORA2 strains.

- N-Acetyl-beta-D-mannosaminyl-1,4-N-acetyl-D- glucosaminyldiphosphoundecaprenol + 45 CDPglycerol <=> 45 CMP + 45 H+ + Prenol-45n teichoic acid in the cytoplasm. CDP-glycerol polyglycerophosphate glycerophosphotransferase, encoded by unknown gene and Proteus_vulgaris_08MAS1600__.RAST.CDS.3136.
- Acetyl-CoA + D-Glucosamine 1-phosphate => N-Acetyl-D-glucosamine 1-phosphate + CoA + H+ in the cytoplasm. glucosamine-1-phosphate N-acetyltransferase (EC 2.3.1.157), encoded by Proteus_vulgaris_08MAS1600__.RAST.CDS.3040 and Proteus_vulgaris_08MAS1600__.RAST.CDS.3040.
- ATP + Ammonium + Undecaprenyl-diphospho-N-acetylmuramoyl-(N-acetylglucosamine)-L-alanyl-D-glutamyl-L-lysyl-D-alanyl-D-alanine => ADP + H+ + phosphate + Undecaprenyl-diphospho-N-acetylmuramoyl-(N-acetylglucosamine)-L-alanyl-D-glutaminyl-L-lysyl-D-alanyl-D-alanine in the cytoplasm. glutamine synthetase (uaaAgld) (EC 6.3.1.2), encoded by Proteus_vulgaris_08MAS1600__.RAST.CDS.2360.
- Glycerol 3-phosphate + fa6coa,Iso-C16:0 CoA Isohexadecanoyl-CoA <=> 1-hexadecanoyl-sn-glycerol 3-phosphate + CoA in the cytoplasm. Hexadecanoyl(palmitoyl)-glycerol-3-phosphate O-acyltransferase, encoded by Proteus_vulgaris_08MAS1600__.RAST.CDS.3319 or (Proteus_vulgaris_08MAS1600__.RAST.CDS.1184 and Proteus_vulgaris_08MAS1600__.RAST.CDS.2914).
- D-Glucosamine 1-phosphate <=> D-Glucosamine 6-phosphate in the cytoplasm. phosphoglucosamine mutase (EC 5.4.2.10), encoded by Proteus_vulgaris_08MAS1600__.RAST.CDS.2732.
- Glycerol 3-phosphate + Stearoyl-CoA (n-C18:0CoA) => 1-octadecanoyl-sn-glycerol 3-phosphate + CoA in the cytoplasm. Stearoyl-glycerol-3-phosphate O-acyltransferase, encoded by Proteus_vulgaris_08MAS1600__.RAST.CDS.3319 or (Proteus_vulgaris_08MAS1600__.RAST.CDS.1184 and Proteus_vulgaris_08MAS1600__.RAST.CDS.2914).
- Glycerol 3-phosphate + Tetradecanoyl-CoA (n-C14:0CoA) <=> 1-tetradecanoyl-sn-glycerol 3-phosphate + CoA in the cytoplasm. Tetradecanoyl-CoA(myristoyl)-glycerol-3-phosphate O-acyltransferase, encoded by Proteus_vulgaris_08MAS1600__.RAST.CDS.3319 or (Proteus_vulgaris_08MAS1600__.RAST.CDS.1184 and Proteus_vulgaris_08MAS1600__.RAST.CDS.2914).
- Acetyl-CoA + dTDP-4-amino-4,6-dideoxy-D-galactose => CoA + dTDP-4-acetamido-4,6-dideoxy-D-galactose + H+ in the cytoplasm. dTDP-4-amino-4,6-dideoxy-D-glucose acetyltransferase (EC 2.3.1.210), encoded by Proteus_vulgaris_08MAS1600__.RAST.CDS.2817.
- dTDP-4-dehydro-6-deoxy-alpha-D-glucose(2-) => dTDP-4-dehydro-6-deoxy-L-mannose(2-) in the cytoplasm. DTDP-4-Dehydrorhamnose 3, 5-Epimerase (EC 5.1.3.13), no gene assigned.
- 24 CDPglycerol + Diglucosyl-1,2 dimyristoylglycerol <=> 24 CMP + 24 H+ + Myristoyllipoteichoic acid (n=24), linked, unsubstituted in the cytoplasm. myristoyl-lipoteichoic acid synthesis (n=24), linked, unsubstituted (EC 2.7.8.12), encoded by Proteus_vulgaris_08MAS1600__.RAST.CDS.3136.
- Myristoyllipoteichoic acid (n=24), linked, unsubstituted + 24 UDP-N-acetyl-alpha-D-glucosamine(2-) <=> 24 H+ + Myristoyllipoteichoic acid (n=24), linked, N-acetyl-D-glucosamine + 24 UDP in the cytoplasm. myristoyl-lipoteichoic acid synthesis (n=24), linked, N-acetylglucosamine substituted (EC 2.7.8.-), encoded by Proteus_vulgaris_08MAS1600__.RAST.CDS.2823.
- 24 CDPglycerol + Diglucosyl-1,2 dipalmitoylglycerol <=> 24 CMP + 24 H+ + Palmitoyllipoteichoic acid (n=24), linked, unsubstituted in the cytoplasm. palmitoyl-lipoteichoic acid synthesis (n=24), linked, unsubstituted (EC 2.7.8.12), encoded by Proteus_vulgaris_08MAS1600__.RAST.CDS.3136.
- Palmitoyllipoteichoic acid (n=24), linked, unsubstituted + 24 UDP-N-acetyl-alpha-D-glucosamine(2-) <=> 24 H+ + Palmitoyllipoteichoic acid (n=24), linked, N-acetyl-D-glucosamine + 24 UDP in the cytoplasm. palmitoyl-lipoteichoic acid synthesis (n=24), linked, N-acetylglucosamine substituted (EC 2.7.8.-), encoded by Proteus_vulgaris_08MAS1600__.RAST.CDS.2823.
- 24 CDPglycerol + Diglucosyl-1,2 distearoylglycerol <=> 24 CMP + 24 H+ + Stearoyllipoteichoic acid (n=24), linked, unsubstituted in the cytoplasm. stearoyl-lipoteichoic acid synthesis (n=24), linked, unsubstituted (EC 2.7.8.12), encoded by Proteus_vulgaris_08MAS1600__.RAST.CDS.3136.
- Stearoyllipoteichoic acid (n=24), linked, unsubstituted + 24 UDP-N-acetyl-alpha-D-glucosamine(2-) <=> 24 H+ + Stearoyllipoteichoic acid (n=24), linked, N-acetyl-D-glucosamine + 24 UDP in the cytoplasm. stearoyl-lipoteichoic acid synthesis (n=24), linked, N-acetylglucosamine substituted (EC 2.7.8.-), encoded by Proteus_vulgaris_08MAS1600__.RAST.CDS.2823.
- 24 CDPglycerol + Diglucosyl-1,2 dianteisopentadecanoylglycerol <=> Anteisopentadecanoyllipoteichoic acid (n=24), linked, unsubstituted + 24 CMP + 24 H+ in the cytoplasm. anteisopentadecanoyl-lipoteichoic acid synthesis (n=24), linked, unsubstituted (EC 2.7.8.12), encoded by Proteus_vulgaris_08MAS1600__.RAST.CDS.3136.
- Anteisopentadecanoyllipoteichoic acid (n=24), linked, unsubstituted + 24 UDP-N-acetyl-alpha-D-glucosamine(2-) <=> Anteisopentadecanoyllipoteichoic acid (n=24), linked, N-acetyl-D-glucosamine + 24 H+ + 24 UDP in the cytoplasm. anteisopentadecanoyl-lipoteichoic acid synthesis (n=24), linked, N-acetylglucosamine substituted (EC 2.7.8.-), encoded by Proteus_vulgaris_08MAS1600__.RAST.CDS.2823.
- 24 CDPglycerol + Diglucosyl-1,2 dianteisoheptadecanoylglycerol <=> Anteisoheptadecanoyllipoteichoic acid (n=24), linked, unsubstituted + 24 CMP + 24 H+ in the cytoplasm. anteisoheptadecanoyl-lipoteichoic acid synthesis (n=24), linked, unsubstituted (EC 2.7.8.12), encoded by Proteus_vulgaris_08MAS1600__.RAST.CDS.3136.
- Anteisoheptadecanoyllipoteichoic acid (n=24), linked, unsubstituted + 24 UDP-N-acetyl-alpha-D-glucosamine(2-) <=> Anteisoheptadecanoyllipoteichoic acid (n=24), linked, N-acetyl-D-glucosamine + 24 H+ + 24 UDP in the cytoplasm. anteisoheptadecanoyl-lipoteichoic acid synthesis (n=24), linked, N-acetylglucosamine substituted (EC 2.7.8.-), encoded by Proteus_vulgaris_08MAS1600__.RAST.CDS.2823.
- 24 CDPglycerol + Diglucosyl-1,2 diisotetradecanoylglycerol <=> 24 CMP + 24 H+ + Isotetradecanoyllipoteichoic acid (n=24), linked, unsubstituted in the cytoplasm. isotetradecanoyl-lipoteichoic acid synthesis (n=24), linked, unsubstituted (EC 2.7.8.12), encoded by Proteus_vulgaris_08MAS1600__.RAST.CDS.3136.
- Isotetradecanoyllipoteichoic acid (n=24), linked, unsubstituted + 24 UDP-N-acetyl-alpha-D-glucosamine(2-) <=> 24 H+ + Isotetradecanoyllipoteichoic acid (n=24), linked, N-acetyl-D-glucosamine + 24 UDP in the cytoplasm. isotetradecanoyl-lipoteichoic acid synthesis (n=24), linked, N-acetylglucosamine substituted (EC 2.7.8.-), encoded by Proteus_vulgaris_08MAS1600__.RAST.CDS.2823.
- 24 CDPglycerol + Diglucosyl-1,2 diisopentadecanoylglycerol <=> 24 CMP + 24 H+ + Isopentadecanoyllipoteichoic acid (n=24), linked, unsubstituted in the cytoplasm. isopentadecanoyl-lipoteichoic acid synthesis (n=24), linked, unsubstituted (EC 2.7.8.12), encoded by Proteus_vulgaris_08MAS1600__.RAST.CDS.3136.
- Isopentadecanoyllipoteichoic acid (n=24), linked, unsubstituted + 24 UDP-N-acetyl-alpha-D-glucosamine(2-) <=> 24 H+ + Isopentadecanoyllipoteichoic acid (n=24), linked, N-acetyl-D-glucosamine + 24 UDP in the cytoplasm. isopentadecanoyl-lipoteichoic acid synthesis (n=24), linked, N-acetylglucosamine substituted (EC 2.7.8.-), encoded by Proteus_vulgaris_08MAS1600__.RAST.CDS.2823.
- 24 CDPglycerol + Diglucosyl-1,2 diisohexadecanoylglycerol <=> 24 CMP + 24 H+ + Isohexadecanoyllipoteichoic acid (n=24), linked, unsubstituted in the cytoplasm. isohexadecanoyl-lipoteichoic acid synthesis (n=24), linked, unsubstituted (EC 2.7.8.12), encoded by Proteus_vulgaris_08MAS1600__.RAST.CDS.3136.
- Isohexadecanoyllipoteichoic acid (n=24), linked, unsubstituted + 24 UDP-N-acetyl-alpha-D-glucosamine(2-) <=> 24 H+ + Isohexadecanoyllipoteichoic acid (n=24), linked, N-acetyl-D-glucosamine + 24 UDP in the cytoplasm. isohexadecanoyl-lipoteichoic acid synthesis (n=24), linked, N-acetylglucosamine substituted (EC 2.7.8.-), encoded by Proteus_vulgaris_08MAS1600__.RAST.CDS.2823.
- 24 CDPglycerol + Diglucosyl-1,2 diisoheptadecanoylglycerol <=> 24 CMP + 24 H+ + Isoheptadecanoyllipoteichoic acid (n=24), linked, unsubstituted in the cytoplasm. isoheptadecanoyl-lipoteichoic acid synthesis (n=24), linked, unsubstituted (EC 2.7.8.12), encoded by Proteus_vulgaris_08MAS1600__.RAST.CDS.3136.
- Isoheptadecanoyllipoteichoic acid (n=24), linked, unsubstituted + 24 UDP-N-acetyl-alpha-D-glucosamine(2-) <=> 24 H+ + Isoheptadecanoyllipoteichoic acid (n=24), linked, N-acetyl-D-glucosamine + 24 UDP in the cytoplasm. isoheptadecanoyl-lipoteichoic acid synthesis (n=24), linked, N-acetylglucosamine substituted (EC 2.7.8.-), encoded by Proteus_vulgaris_08MAS1600__.RAST.CDS.2823.
- H+ + NADPH + UDP-N-acetyl-3-O-(1-carboxyvinyl)-D-glucosamine => NADP+ + UDP-N-acetylmuramate in the cytoplasm. UDP-N-acetylenolpyruvoylglucosamine reductase (EC 1.1.1.158), encoded by Proteus_vulgaris_08MAS1600__.RAST.CDS.2443 or Proteus_vulgaris_08MAS1600__.RAST.CDS.1670.
- L-alanine + ATP + UDP-N-acetylmuramate => ADP + H+ + phosphate + UDP-N-acetylmuramoyl-L-alanine in the cytoplasm. UDP-N-acetylmuramoyl-L-alanine synthetase (EC 6.3.2.8), encoded by Proteus_vulgaris_08MAS1600__.RAST.CDS.1866.
- ATP + D-Glutamate + UDP-N-acetylmuramoyl-L-alanine => ADP + H+ + phosphate + UDP-N-acetylmuramoyl-L-alanyl-D-glutamate in the cytoplasm. UDP-N-acetylmuramoyl-L-alanyl-D-glutamate synthetase (EC 6.3.2.9), encoded by Proteus_vulgaris_08MAS1600__.RAST.CDS.1863.
- meso-2,6-Diaminoheptanedioate + ATP + UDP-N-acetylmuramoyl-L-alanyl-D-glutamate => ADP + H+ + phosphate + UDP-N-acetylmuramoyl-L-alanyl-D-gamma-glutamyl-meso-2,6-diaminopimelate in the cytoplasm. UDP-N-acetylmuramoyl-L-alanyl-D-glutamyl-meso-2,6-diaminopimelate synthetase (EC 6.3.2.13), encoded by Proteus_vulgaris_08MAS1600__.RAST.CDS.1860.
- D-Alanyl-D-alanine + ATP + UDP-N-acetylmuramoyl-L-alanyl-D-gamma-glutamyl-meso-2,6-diaminopimelate => ADP + H+ + phosphate + UDP-N-acetylmuramoyl-L-alanyl-D-glutamyl-meso-2,6-diaminopimeloyl-D-alanyl-D-alanine in the cytoplasm. UDP-N-acetylmuramoyl-L-alanyl-D-glutamyl-meso-2,6-diaminopimeloyl-D-alanyl-D-alanine synthetase (EC 6.3.2.15), no gene assigned.
- Undecaprenyl phosphate + UDP-N-acetylmuramoyl-L-alanyl-D-glutamyl-meso-2,6-diaminopimeloyl-D-alanyl-D-alanine => Undecaprenyl-diphospho-N-acetylmuramoyl-L-alanyl-D-glutamyl-meso-2,6-diaminopimeloyl-D-alanyl-D-alanine + UMP in the cytoplasm. phospho-N-acetylmuramoyl-pentapeptide-transferase (meso-2,6-diaminopimelate) (EC 2.7.8.13), encoded by Proteus_vulgaris_08MAS1600__.RAST.CDS.1862.
- UDP-N-acetyl-alpha-D-glucosamine(2-) + Undecaprenyl-diphospho-N-acetylmuramoyl-L-alanyl-D-glutamyl-meso-2,6-diaminopimeloyl-D-alanyl-D-alanine => H+ + Undecaprenyl-diphospho-N-acetylmuramoyl-(N-acetylglucosamine)-L-ala-D-glu-meso-2,6-diaminopimeloyl-D-ala-D-ala + UDP in the cytoplasm. UDP-N-acetylglucosamine-N-acetylmuramyl-(pentapeptide)pyrophosphoryl-undecaprenol N-acetylglucosamine transferase (EC 2.4.1.227), encoded by Proteus_vulgaris_08MAS1600__.RAST.CDS.1865.
- ATP + Ammonium + Undecaprenyl-diphospho-N-acetylmuramoyl-(N-acetylglucosamine)-L-ala-D-glu-meso-2,6-diaminopimeloyl-D-ala-D-ala => ADP + H+ + phosphate + Undecaprenyl-diphospho-N-acetylmuramoyl-(N-acetylglucosamine)-L-alanyl-D-glutaminyl-meso-2,6-diaminopimeloyl-D-alanyl-D-alanine in the cytoplasm. glutamine synthetase (uaagmda) (EC 6.3.1.2), encoded by Proteus_vulgaris_08MAS1600__.RAST.CDS.2360.
- Peptidoglycan polymer (n-1 subunits) + H+ + Undecaprenyl-diphospho-N-acetylmuramoyl-(N-acetylglucosamine)-L-ala-D-glu-meso-2,6-diaminopimeloyl-D-ala-D-ala => Peptidoglycan polymer (n subunits) + CO2 + Undecaprenyl diphosphate in the cytoplasm. Peptidoglycan subunit synthesis, encoded by Proteus_vulgaris_08MAS1600__.RAST.CDS.23 or Proteus_vulgaris_08MAS1600__.RAST.CDS.459.
- H2O + Undecaprenyl diphosphate => H+ + phosphate + Undecaprenyl phosphate in the cytoplasm. undecaprenyl-diphosphatase (EC 3.6.1.27), no gene assigned.
- UDP-N-acetyl-alpha-D-glucosamine(2-) + Undecaprenyl phosphate => UMP + Undecaprenyl diphospho N-acetyl-glucosamine in the cytoplasm. UDP-N-acetylglucosamine:undecaprenylphosphate N-acetylglucosamine -1-phosphate transferase (EC 2.7.8.33), encoded by Proteus_vulgaris_08MAS1600__.RAST.CDS.2823.
- UDP-N-acetylmuramoyl-L-alanyl-gamma-D-glutamyl-L-lysyl-D-alanyl-D-alanine + Undecaprenyl phosphate => Undecaprenyl-diphospho-N-acetylmuramoyl-L-alanyl-gamma-D-glutamyl-L-lysyl-D-alanyl-D-alanine + UMP in the cytoplasm. phospho-N-acetylmuramoyl-pentapeptide-transferase (gamma-glutamate) (EC 2.7.8.13), encoded by Proteus_vulgaris_08MAS1600__.RAST.CDS.1862.
- Undecaprenyl-diphospho-N-acetylmuramoyl-L-alanyl-gamma-D-glutamyl-L-lysyl-D-alanyl-D-alanine + UDP-N-acetyl-alpha-D-glucosamine(2-) => H+ + Undecaprenyl-diphospho-N-acetylmuramoyl-(N-acetylglucosamine)-L-alanyl-gamma-D-glutamyl-L-lysyl-D-alanyl-D-alanine + UDP in the cytoplasm. UDP-N-acetylglucosamine-N-acetylmuramyl-(pentapeptide)pyrophosphoryl-undecaprenol N-acetylglucosamine transferase (EC 2.4.1.227), encoded by Proteus_vulgaris_08MAS1600__.RAST.CDS.1865.
- ATP + Ammonium + Undecaprenyl-diphospho-N-acetylmuramoyl-(N-acetylglucosamine)-L-alanyl-gamma-D-glutamyl-L-lysyl-D-alanyl-D-alanine => ADP + H+ + phosphate + Undecaprenyl-diphospho-N-acetylmuramoyl-(N-acetylglucosamine)-L-alanyl-D-isoglutaminyl-L-lysyl-D-alanyl-D-alanine in the cytoplasm. glutamine synthetase (uaaGgla) (EC 6.3.1.2), encoded by Proteus_vulgaris_08MAS1600__.RAST.CDS.2360.
- Farnesyl diphosphate + 8 Isopentenyl diphosphate => 8 Diphosphate + Undecaprenyl diphosphate in the cytoplasm. Undecaprenyl diphosphate synthase (EC 2.5.1.31), encoded by Proteus_vulgaris_08MAS1600__.RAST.CDS.2997.

Subsystem: Cell wall biosynthesis